# Tryptophan metabolism - Staphylococcus schweitzeri
KEGG pathway ssh00380
Organism: Staphylococcus schweitzeri (Prokaryotes > Bacteria > Bacilli > Staphylococcus)
Genes are placed on KEGG's reference pathway by orthology. The organism may not use every step.
Class: Metabolism > Amino acid metabolism

Reactions
  3-Hydroxyanthranilate => Cinnavalininate. 2 3-Hydroxyanthranilate + 4 Oxygen <=> Cinnavalininate + 2 Superoxide + 2 Hydrogen peroxide + 2 H+ (R02670, EC 1.11.1.6). Catalysed by catalase: katA (NCTC13712_01327).
  Indole-3-acetaldehyde => Indole-3-acetate. Indole-3-acetaldehyde + NAD+ + H2O <=> Indole-3-acetate + NADH + H+ (R02678, EC 1.2.1.3). Catalysed by aldehyde dehydrogenase (NAD+): aldA (NCTC13712_00122), NCTC13712_02063.
  2-Oxoadipate => Glutaryl-CoA. 2-Oxoadipate + CoA + NAD+ <=> Glutaryl-CoA + CO2 + NADH + H+ (R01933, EC 1.2.1.-). Catalysed by dihydrolipoyl dehydrogenase: pdhD (NCTC13712_01042), NCTC13712_01517; 2-oxoglutarate dehydrogenase E2 component (dihydrolipoamide succinyltransferase): odhB (NCTC13712_01405).
  Glutaryl-CoA => Crotonoyl-CoA. Glutaryl-CoA + Electron-transferring flavoprotein <=> Crotonoyl-CoA + Reduced electron-transferring flavoprotein + CO2 (R02488, EC 1.3.8.6). Catalysed by glutaryl-CoA dehydrogenase: NCTC13712_00179.
  Acetoacetyl-CoA => Acetyl-CoA. 2 Acetyl-CoA <=> CoA + Acetoacetyl-CoA (R00238, EC 2.3.1.9). Catalysed by acetyl-CoA C-acetyltransferase: NCTC13712_00300, NCTC13712_00527.
  5-Hydroxyindoleacetaldehyde => 5-Hydroxyindoleacetate. 5-Hydroxyindoleacetaldehyde + NAD+ + H2O <=> 5-Hydroxyindoleacetate + H+ + NADH (R04903, EC 1.2.1.3). Catalysed by aldehyde dehydrogenase (NAD+): aldA, NCTC13712_02063.
